# Cationic antimicrobial peptide (CAMP) resistance - Congregibacter brevis
KEGG pathway cbrv01503
Organism: Congregibacter brevis (Prokaryotes > Bacteria > other Gammaproteobacteria > Congregibacter)
The steps and any description are KEGG's general ones. This genome's genes are matched to them by orthology.
Only part of this genome's gene assignments is listed here.
Class: Human Diseases > Drug resistance: antimicrobial

Interactions and regulation (reference wiring, genes placed by orthology):
- Key: -> activation, -| inhibition, => induced expression, =| repressed expression, --- binding, -+- dissociation, ..> indirect effect, -/- lost interaction, ... state change.
- lpxA -> KDO2-lipid A

Genes:
- lpxA (R0137_14090): UDP-N-acetylglucosamine acyltransferase [K00677; EC 2.3.1.129]
- R0137_16550: N-acetylmuramoyl-L-alanine amidase [K01448; EC 3.5.1.28]
- R0137_08410: efflux RND transporter periplasmic adaptor subunit [K03585]
- R0137_07685: peptidylprolyl isomerase [K03767; EC 5.2.1.8]
- R0137_08720: copper resistance protein NlpE N-terminal domain-containing protein [K06079]
